Organism: Fusobacterium gonidiaformans 3-1-5R. Proteins placed by automatic annotation (unreviewed entries).

Sub-pathway: UDP from UMP (UMPK route)
Step 1 of 1: UMP kinase (EC 2.7.4.22). Genes: pyrH (FSBG_01757, E5BID7)
  UMP + ATP = UDP + ADP [RHEA:24400]

Pathway: CTP biosynthesis via de novo pathway (pyrimidine metabolism) in Fusobacterium gonidiaformans 3-1-5R.
